Protoporphyrin-IX biosynthesis in Novosphingobium lindaniclasticum LE124

Class: Porphyrin-containing compound metabolism. Proteins placed by automatic annotation (unreviewed entries).

Sub-pathway: 5-aminolevulinate from glycine
Step 1 of 1: 5-aminolevulinate synthase (EC 2.3.1.37). Genes: L284_23130 (T0ICG3)
  succinyl-CoA + glycine + H(+) = 5-aminolevulinate + CO2 + CoA [RHEA:12921]

Sub-pathway: coproporphyrinogen-III from 5-aminolevulinate
Step 1 of 4: porphobilinogen synthase (EC 4.2.1.24). Genes: L284_15180 (T0ILE1)
  2 5-aminolevulinate = porphobilinogen + 2 H2O + H(+) [RHEA:24064]
Step 2 of 4: hydroxymethylbilane synthase (EC 2.5.1.61). Genes: hemC (L284_06795, T0I0S5)
  4 porphobilinogen + H2O = hydroxymethylbilane + 4 NH4(+) [RHEA:13185]
Step 4 of 4: uroporphyrinogen decarboxylase (EC 4.1.1.37). Genes: hemE (L284_15295, T0HHW2)
  uroporphyrinogen III + 4 H(+) = coproporphyrinogen III + 4 CO2 [RHEA:19865]

Sub-pathway: protoporphyrinogen-IX from coproporphyrinogen-III (AdoMet route)
Step 1 of 1: coproporphyrinogen dehydrogenase (EC 1.3.98.3). Genes: L284_05130 (T0HYZ7)
  coproporphyrinogen III + 2 S-adenosyl-L-methionine = protoporphyrinogen IX + 2 5'-deoxyadenosine + 2 L-methionine + 2 CO2 [RHEA:15425]

Sub-pathway: protoporphyrin-IX from protoporphyrinogen-IX
Step 1 of 1. Genes: L284_15290 (T0H8D0)
  protoporphyrinogen IX + 3 A = protoporphyrin IX + 3 AH2 [RHEA:62000]
